fatty acid α-oxidation

Organism: Drosophila melanogaster
Source: FlyCyc (gene list; steps from MetaCyc) (computationally predicted pathway/genome database)

Reactions in order:
1. a 2,3,4-saturated fatty acid + dioxygen => a (2R)-2-hydroperoxyfatty acid (EC 1.13.11; RXN-4121)
   follows step 3
2. a (2R)-2-hydroperoxyfatty acid + H+ => a fatty aldehyde + CO2 + H2O (RXN-4122; spontaneous)
3. a fatty aldehyde + NAD+ + H2O => a fatty acid + NADH + 2 H+ (EC 1.2.1.3; RXN-4142)
4. a (2R)-2-hydroperoxyfatty acid => a 2(R)-hydroxy fatty acid (RXN-4141)
   follows step 1

Genes (2): Aldh, CG31075

Identifier: PWY-2501
Synonyms: fatty acid α-oxidation I (plants); fatty acid α-oxidation
Pathway class: Fatty Acid Degradation
Expected taxonomic range: Embryophyta
References: PMID 12060227, 12432929, 14522973, 10455113, 10938370

Summary (from the reference record of this pathway):
Although β-oxidation is the major route for fatty acid degradation, fatty acids can also be subject to α- and ω-oxidation. In α-oxidation, a fatty acid is oxidized at the α-position (C-2) to give rise to a 2-hydroperoxy fatty acid. 2-hydroperoxy fatty acids are chemically unstable and are quickly converted to chain-shortened (by one carbon) fatty aldehydes through decarboxylation, or to 2-hydroxy fatty acids. The chain-shortened fatty aldehydes are further oxidized to free fatty acids which can enter the next round of α-oxidation.

The conversion of the intermediate 2(R)-hydroperoxy fatty acids to 2(R)-hydroxy fatty acids may be spontaneous or catalyzed by a peroxidase [PMID 12432929]. The 70 kDa subunit of pea α-dioxygenase was shown possess such a peroxidase activity [PMID 10938370]. Similarly, the conversion of the chain-shortened aldehydes to corresponding fatty acids may be spontaneous or catalyzed by a NAD+ oxidoreductase. The 50 kDa subunit of pea α-dioxygenase was shown to have an aldehyde dehydrogenase activity with NAD+. Both polysaturated and unsaturated fatty acids are effective substrates in the pathway. Among the tested ones are laurate, palmitate, stearate, oleate, linoleate, linolenate, and arachidonate.

In animal and human, α-oxidation is important to degrade β-methyl branched fatty acids which cannot be degraded through β-oxidation. The physiological role of fatty acid α-oxidation in plants is not clear. It is expected to be involved in chlorophyll/phytol degradation. It has also been suggested that the pathway may be related to seed germination (in the case of pea where α-dioxygenase is induced only during seed germination [PMID 10938370]) and plant response to wounding and plant-pathogen interactions (in the case of tobacco and Arabidopsis where α-dioxygenase is induced upon pathogen attack [PMID 14522973][PMID 12060227]).
